One subsystem of EMBL GEMs Soonwooa buanensis DSM 22323, a genome-scale metabolic model of Soonwooa buanensis DSM 22323: 53 reactions and 35 genes.
The model file names no subsystems; reactions are grouped by the subsystem or pathway that their identifiers have in BiGG, VMH, KEGG or MetaCyc, so a group may be only a fragment of its pathway.

reaction | equation | compartment | EC | gene rule | PMID
Arabinose-5-phosphate isomerase | D-Ribulose 5-phosphate <-> D-Arabinose 5-phosphate | cytosol | 5.3.1.13 | WP_079667801.1 | -
N-acetylmuramate 6-phosphate hydrolase | N-acetylmuramate 6-phosphate + H2O -> N-Acetyl-D-glucosamine 6-phosphate + D-Lactate | cytosol | 4.2.1.126 | - | -
N-acetylglucosamine-6-phosphate deacetylase | N-Acetyl-D-glucosamine 6-phosphate + H2O -> Acetate + D-Glucosamine 6-phosphate | cytosol | 3.5.1.25 | WP_079667172.1 | -
N-acetylmannosamine 6-phosphate epimerase | N-Acetyl-D-mannosamine 6-phosphate <-> N-Acetyl-D-glucosamine 6-phosphate | cytosol | 5.1.3.9 | - | -
Alcohol dehydrogenase (glycerol) | D-Glyceraldehyde + H+ + NADH <-> Glycerol + NAD+ | cytosol | 1.1.1.72 | - | -
Alcohol dehydrogenase (butanol) | NAD+ + Butanol <-> Butanal + H+ + NADH | cytosol | 1.1.1, 1.1.1.- | - | -
Aldehyde dehydrogenase (propanal, NADP) | H2O + NADP+ + Propanal -> 2 H+ + NADPH + Propionate (n-C3:0) | cytosol | - | WP_079666747.1 | -
Acetate-CoA ligase (ADP-forming) | ATP + CoA + Propionate (n-C3:0) -> ADP + Phosphate + Propanoyl-CoA | cytosol | 6.2.1.13 | WP_079666260.1 | -
Pyruvate synthase | 2-Oxobutanoate + CoA + Ferredoxin (oxidized form 4:2) <-> CO2 + H+ + Propanoyl-CoA + Ferredoxin (reduced form 4:2) | cytosol | - | - | -
Propanoyl-CoA: succinate CoA-transferase | Propanoyl-CoA + Succinate -> Propionate (n-C3:0) + Succinyl-CoA | cytosol | 2.8.3.1 | WP_079666744.1 | -
Methylmalonyl-CoA mutase | Succinyl-CoA -> (S)-Methylmalonyl-CoA | cytosol | - | WP_079667545.1 | -
Methylmalonyl-CoA decarboxylase | H+ + (S)-Methylmalonyl-CoA -> CO2 + Propanoyl-CoA | cytosol | 4.1.1.9 | - | -
Methylmalonyl-CoA epimerase | (R)-Methylmalonyl-CoA <-> (S)-Methylmalonyl-CoA | cytosol | 5.1.99.1 | WP_079666906.1 | -
Methylmalonyl-CoA mutase | Succinyl-CoA -> (R)-Methylmalonyl-CoA | cytosol | 5.4.99.2 | WP_079667545.1 | -
N-acetyl-D-mannosamine kinase | N-Acetyl-D-mannosamine + ATP -> N-Acetyl-D-mannosamine 6-phosphate + ADP + H+ | cytosol | 2.7.1.60 | - | -
L-fucose isomerase | D Arabinose <-> D-Ribulose | cytosol | 5.3.1.3 | WP_079667590.1 | -
2,4-dihydroxyhept-2-ene-1,7-dioic acid aldolase | 2,4-Dihydroxyhept-2-enedioate -> Pyruvate + Succinic semialdehyde | cytosol | 4.1.2.52 | - | -
Deoxyribokinase | ATP + Deoxyribose -> 2-Deoxy-D-ribose 5-phosphate + ADP + H+ | cytosol | 2.7.1.15 | WP_079666362.1 | -
Deoxyribose-phosphate aldolase | 2-Deoxy-D-ribose 5-phosphate -> Acetaldehyde + Glyceraldehyde 3-phosphate | cytosol | 4.1.2.4 | WP_079666026.1 | -
Aldehyde dehydrogenase (acetaldehyde, NAD) | Acetaldehyde + H2O + NAD+ -> Acetate + 2 H+ + NADH | cytosol | 1.2.1.5 | WP_079665447.1 or WP_079665862.1 or WP_079666747.1 | -
Aldehyde dehydrogenase (acetaldehyde, NADP) | Acetaldehyde + H2O + NADP+ -> Acetate + 2 H+ + NADPH | cytosol | 1.2.1.5 | WP_079666747.1 | -
Tagatose-bisphosphate aldolase | D-Tagatose 1,6-biphosphate <-> Dihydroxyacetone phosphate + Glyceraldehyde 3-phosphate | cytosol | 4.1.2.40 | - | -
Glycerol-3-phosphate dehydrogenase (NADP) | Glycerol 3-phosphate + NADP+ <-> Dihydroxyacetone phosphate + H+ + NADPH | cytosol | 1.1.1.94 | WP_079667405.1 | -
D(-)-tartrate dehydratase | D-tartrate -> H2O + Oxaloacetate | cytosol | 4.2.1.81 | WP_079666707.1 | -
Fatty acid oxidation (Butanoyl-CoA ) | Butanoyl-CoA + FAD + H2O + NAD+ -> Acetoacetyl-CoA + FADH2 + H+ + NADH | cytosol | - | - | -
Galactitol-1-phosphate dehydrogenase | Galactitol 1-phosphate + NAD+ <-> H+ + NADH + D-Tagatose 6-phosphate | cytosol | 1.1.1.251, 1.1.1. | - | -
Phosphofructokinase | ATP + D-Tagatose 6-phosphate -> ADP + H+ + D-Tagatose 1,6-biphosphate | cytosol | 2.7.1.56 | WP_079667905.1 | -
Glycolate oxidase | Glycolate + Menaquinone 8 -> Glyoxylate + Menaquinol 8 | cytosol | - | - | -
Glycolate oxidase | 2-Demethylmenaquinone 8 + Glycolate -> 2-Demethylmenaquinol 8 + Glyoxylate | cytosol | - | - | -
Hexokinase (D-mannose:ATP) | ATP + D-Mannose -> ADP + H+ + D-Mannose 6-phosphate | cytosol | 2.7.1.7 | - | -
Mannose-6-phosphate isomerase | D-Mannose 6-phosphate <-> D-Fructose 6-phosphate | cytosol | 5.3.1.8 | WP_079665793.1 or WP_079666626.1 | -
Phosphomannomutase | D-Mannose 1-phosphate <-> D-Mannose 6-phosphate | cytosol | 5.4.2.8 | WP_079666613.1 or WP_079668022.1 | -
Hexokinase (D-fructose:ATP) | ATP + D-Fructose -> ADP + D-Fructose 6-phosphate + H+ | cytosol | 2.7.1.4 | WP_079665957.1 | -
Hydroxypyruvate reductase (NADH) | H+ + Hydroxypyruvate + NADH -> (R)-Glycerate + NAD+ | cytosol | 1.1.1.81 | WP_079666656.1 | -
Ketoinositol reductase | Myo-Inositol + NADP+ <-> H+ + NADPH + 2-Inosose | cytosol | - | WP_079667108.1 | -
Lactaldehyde dehydrogenase | H2O + L-Lactaldehyde + NAD+ -> 2 H+ + L-Lactate + NADH | cytosol | 1.2.1.22 | WP_079666747.1 | -
Lacaldehyde reductase (S-propane-1,2-diol forming) | H+ + L-Lactaldehyde + NADH <-> (S)-Propane-1,2-diol + NAD+ | cytosol | 1.1.1.77 | WP_079665862.1 | -
2-methylcitrate dehydratase | 2-Methylcitrate -> Cis-2-Methylaconitate + H2O | cytosol | 4.2.1.79 | - | -
2-methylisocitrate dehydratase | Cis-2-Methylaconitate + H2O <-> Methylisocitrate | cytosol | 4.2.1.99 | WP_079666651.1 | -
Phenylacetate-CoA ligase | ATP + CoA + Phenylacetic acid -> AMP + Phenylacetyl-CoA + Diphosphate | cytosol | 6.2.1.30 | WP_079666728.1 | -
Ring 1,2-phenylacetyl-CoA epoxidase (NADPH) | H+ + NADPH + O2 + Phenylacetyl-CoA -> H2O + NADP+ + Ring 1,2-epoxyphenylacetyl-CoA | cytosol | - | - | -
Ring 1,2-epoxyphenylacetyl-CoA isomerase (oxepin-CoA forming) | Ring 1,2-epoxyphenylacetyl-CoA <-> 2-oxepin-2(3H)-ylideneacetyl-CoA | cytosol | - | WP_079668183.1 | -
Oxepin-CoA hydrolase/ 3-oxo-5,6-dehydrosuberyl-CoA semialdehyde dehydrogenase (NADP+) | 2-oxepin-2(3H)-ylideneacetyl-CoA + 2 H2O + NADP+ -> 3-oxo-5,6-dehydrosuberyl-CoA + 2 H+ + NADPH | cytosol | - | WP_079666703.1 | -
3-oxo-5,6-dehydrosuberyl-CoA thiolase | 3-oxo-5,6-dehydrosuberyl-CoA + CoA -> 2,3-dehydroadipyl-CoA + Acetyl-CoA | cytosol | 2.3.1.223 | WP_079666702.1 and WP_079668183.1 | -
2,3-dehydroadipyl-CoA hydratase | 2,3-dehydroadipyl-CoA + H2O <-> (3S)-3-Hydroxyadipyl-CoA | cytosol | 4.2.1.17 | - | -
3-hydroxyadipyl-CoA dehydrogenase (NAD+) | (3S)-3-Hydroxyadipyl-CoA + NAD+ <-> H+ + NADH + 3-Oxoadipyl-CoA | cytosol | 1.1.1.35 | - | -
Phosphoglucomutase | D-Glucose 1-phosphate <-> D-Glucose 6-phosphate | cytosol | 5.4.2.5 | WP_079665419.1 or WP_079667323.1 | -
Ribokinase | ATP + D-Ribose -> ADP + H+ + Alpha-D-Ribose 5-phosphate | cytosol | 2.7.1.15 | WP_079666362.1 | -
Trehalose-6-phosphate hydrolase | H2O + Alpha,alpha'-Trehalose 6-phosphate -> D-Glucose 6-phosphate + D-Glucose | cytosol | 3.2.1.93 | WP_079665919.1 | -
UDPglucose 4-epimerase | UDPglucose <-> UDPgalactose | cytosol | 5.1.3.2 | WP_079665621.1 or WP_079666820.1 or WP_079667116.1 | -
UDPgalactose pyrophosphohydrolase | H2O + UDPgalactose -> Alpha-D-Galactose 1-phosphate + 2 H+ + UMP | periplasm | 3.6.1.45 | WP_079665986.1 | -
D-galactose 1-phosphatase | Alpha-D-Galactose 1-phosphate + H2O -> D-Galactose + Phosphate | periplasm | 3.1.3.94 | WP_079666225.1 | -
UDPglucose pyrophosphohydrolase | H2O + UDPglucose -> D-Glucose 1-phosphate + 2 H+ + UMP | periplasm | 3.6.1.9 | WP_079665986.1 | -

Subsystem: Alternate Carbon Metabolism